cyanide detoxification I

Organism: Camellia sinensis
Source: TeaCyc enzyme list, placed on PMN pathways by enzyme name (computationally predicted pathway/genome database)

Identifier: ASPSYNII-PWY
Synonyms: asparagine biosynthesis II; β-cyanoalanine biosynthesis; cyanide detoxification
Pathway class: Degradation/Utilization/Assimilation - Other; L-asparagine Biosynthesis; Cyanide Detoxification
Linked pathways: hydrogen cyanide -> cyanide degradation
Evidence in the reference record: computational, curator inference
References: PMID 16786295, 11060302, 10889265

Summary (from the reference record of this pathway):
Since the early 1960s, studies have shown that C-14 labelled hydrocyanic acid can be incorporated to asparagine in the seedlings of an array of plants, including sorghum, barley, pea, flax, and soybean [PMID 4798760]. Enzymes that catalyze the two sequential reactions, β-cyanoalanine synthase and β-cyanoalanine hydrolase have been isolated and their enzyme activities have been confirmed in Arabidopsis and other higher plants[PMID 4627358, 11060302, 1055433, 10845460, 10889265]. However the significance of this pathway in asparagine biosynthesis is still not clear. It is argued that it may only serve a role in cyanide detoxification[PMID 4627358, 11060302]. Cyanide is toxic to all living cells. It is a by-product of ethylene biosynthesis in plants (see ethylene biosynthesis I (plants)) and is detoxified to β-cyanoalanine, a non-protein amino acid. β-cyanoalanine is wide-spread in higher plants and is neurotoxic to many animals. It can serve as a plant defense molecule against predators. In many plants, β-cyanoalanine can be further metabolized to asparagine and aspartate[PMID 11060302]. In addition to be a byproduct of ethylene biosynthesis, cyanide is also released from cyanogenic plants, as a defense mechanism (see linamarin degradation).

Steps:
1. L-cysteine + hydrogen cyanide => hydrogen sulfide + 3-cyano-L-alanine + H+ (EC 4.4.1.9; L-3-CYANOALANINE-SYNTHASE-RXN)
   no enzyme is linked to this step in the database
2. H+ + 2 H2O + 3-cyano-L-alanine => ammonium + L-aspartate (EC 3.5.5.4; 3.5.5.4-RXN)
   enzyme: beta-cyano-L-alanine nitrilase, encoded by CSS0003071, CSS0025669, CSS0027967, CSS0031098
3. H+ + H2O + 3-cyano-L-alanine <=> L-asparagine (EC 4.2.1.65; 3-CYANOALANINE-HYDRATASE-RXN)
   enzyme: beta-cyano-L-alanine hydratase, encoded by CSS0027967, CSS0031098
   follows step 1

Genes (4): CSS0003071, CSS0025669, CSS0027967, CSS0031098
